# Folate transport and metabolism - Podospora bellae-mahoneyi
KEGG pathway pbel04981
Organism: Podospora bellae-mahoneyi (Eukaryotes > Fungi > Ascomycetes > Sordariomycetes)
Projected from a reference pathway through KEGG orthologs, so not all of it need apply to this organism.
Only part of this genome's gene assignments is listed here.
Class: Organismal Systems > Digestive system

Genes:
  QC761_709500: hypothetical protein [K00287; EC 1.5.1.3]
  ADE3 (QC761_402740): tetrahydrofolate synthase [K00288; EC 1.5.1.5, 3.5.4.9, 6.3.4.3]
  SAM4 (QC761_105620): AdoMet-homocysteine methyltransferase [K00547; EC 2.1.1.10]
  TMP1 (QC761_501760): Thymidylate synthase [K00560; EC 2.1.1.45]
  CBS2 (QC761_400660): Cytochrome B translational activator protein cbs2 [K00600; EC 2.1.2.1]
  SHM2 (QC761_508990): Serine hydroxymethyltransferase, cytosolic [K00600; EC 2.1.2.1]
  MET7 (QC761_101500): Folylpolyglutamate synthetase [K01930; EC 6.3.2.17]
  QC761_101510: uncharacterized protein [K01930; EC 6.3.2.17]
  QC761_0026440: uncharacterized protein [K01934; EC 6.3.3.2]
  YCF1_2 (QC761_0107130): ATP-binding cassette glutathione S-conjugate transporter ycf1 [K05665; EC 7.6.2.3]
  MET12 (QC761_209160): methylenetetrahydrofolate reductase 1 [K25004; EC 1.5.1.53]
  MET13 (QC761_602690): methylenetetrahydrofolate reductase (NAD(P)H) met13 [K25004; EC 1.5.1.53]
